Neuroactive ligand-receptor interaction - Nannospalax galili (Upper Galilee mountains blind mole rat)
KEGG pathway ngi04080
Organism: Nannospalax galili (Upper Galilee mountains blind mole rat) (Eukaryotes > Animals > Mammals > Rodents)
Genes are placed on KEGG's reference pathway by orthology. The organism may not use every step.
Class: Environmental Information Processing > Signaling molecules and interaction

## Interactions and regulation (reference wiring, genes placed by orthology)
Acetylcholine activates Chrm1 group (Chrm1, Chrm2, Chrm3, Chrm4, Chrm5).
L-Adrenaline/L-Noradrenaline activates Adra1a group (Adra1a, Adra1b, Adra1d, Adra2a, Adra2b, Adra2c, Adrb1, 103734447 [ADRB3]).
Dopamine activates Drd1 group (Drd1, Drd2, Drd3, Drd4, Drd5).
Ghrl activates Ghsr.
Kiss1 activates Kiss1r.
Pomc activates Mc1r group (Mc1r, Mc2r, Mc3r, Mc4r, Mc5r).
F2 group (F2, Plg, Ctsg, Gzma, 103724795 [PRSS1_2_3], 103730384 [PRSS1_2_3], 103730385 [PRSS1_2_3], 103734711 [PRSS1_2_3], 103739934 [GZMA]) activates F2r group (F2r, F2rl1, F2rl2, F2rl3).
Uts2/Uts2b activates Uts2r.
Anandamide/2-Arachidonoylglycerol activates Cnr1/Cnr2.
2-Acetyl-1-alkyl-sn-glycero-3-phosphocholine activates Ptafr.
Calcb group (Calcb, Adm, Adm2, Iapp, 103750429 [CALC]) activates Calcr/Calcrl.
Crh group (Crh, Ucn, Ucn3, Ucn2) activates Crhr1/Crhr2.
Calcitonin activates Calcr/Calcrl.
Slurp1 group (Slurp1, Lypd6, Lypd6b, Lynx1, Pate3, Pate2, Pate1, 103735537 [PATE], 103735548 [PATE]) activates Chrna1 group (Chrna1, Chrna2, Chrna3, Chrna4, Chrna5, Chrna9, Chrna10, Chrnb1, Chrnb2, Chrnb4, Chrnd, Chrne, Chrng, 103748066 [CHRNA7]).
N-Acetylaspartylglutamate activates Grin1 group (Grin1, Grin2a, Grin2b, Grin2c, Grin2d, Grin3a, Grin3b).
4-Aminobutanoate activates Gabra6 group (Gabra6, Gabra1, Gabra3, Gabra5, Gabra2, Gabra4, Gabrb2, Gabrb3, Gabrb1, Gabrd, Gabre, Gabrg2, Gabrg3, Gabrg1, Gabrp, Gabrr1, Gabrr3, Gabrq, 103733081 [GABRR]).
Acetylcholine activates Chrna1 group.
Serotonin activates Htr1b group (Htr1b, Htr1e, Htr1f, Htr1d, Htr1a, Htr2a, Htr2b, Htr2c, Htr4, Htr5a, Htr6, Htr7, 103740718 [HTR5]).
Histamine activates Hrh1 group (Hrh1, Hrh2, Hrh3, Hrh4).
Tyramine/Tryptamine/Octopamine activates Taar1 group (Taar1, Taar5, Taar8, Taar9, 103724922 [TAAR], 103724923 [TAAR], 103724924 [TAAR], 103724927 [TAAR], 103724929 [TAAR], 103724955 [TAAR]).
Nms activates Nmur1/Nmur2.
Npff/Npvf activates Npffr1/Npffr2.
Prlh activates Prlhr.
Pmch activates Mchr1.
Gnrh1 activates Gnrhr.
Trh activates Trhr/103740032 [TRHR].
Gip activates Gipr.
Gcg activates Gcgr.
Gcg activates Glp1r/Glp2r.
ATP/UTP/ADP activates P2rx1 group (P2rx1, P2rx2, P2rx3, P2rx4, P2rx5, P2rx7, P2rx6).
L-Glutamate activates Gria1 group (Gria1, Gria2, Gria3, Gria4, Grik1, Grik2, Grik3, Grik4, Grik5, Grid1, Grid2, Grin1, Grin2a, Grin2b, Grin2c, Grin2d, Grin3a, Grin3b).
L-Aspartate activates Gria1 group.
L-Cysteate activates Gria1 group.
L-Homocysteic acid activates Gria1 group.
Apela activates Aplnr.
Agt activates Agtr1/Agtr2/103737006 [AGTR1].
Apln activates Aplnr.
Npy/Pyy/Ppy activates Npy1r group (Npy1r, Npy2r, Npy4r2, Npy5r, Gpr83, 103727401 [NPY6R], 103743177 [GPR83]).
Npw/Npb activates Npbwr1/Npbwr2.
Fshb/Cga activates Fshr.
Lhb/Cga activates Lhcgr.
Tshb/Cga activates Tshr.
Gpha2/Gphb5 activates Tshr.
Melatonin activates Mtnr1a/Mtnr1b/Gpr50.
1-Acyl-sn-glycerol 3-phosphate activates Lpar4 group (Lpar4, Lpar1, Lpar2, Lpar3).
Ghrh activates Ghrhr.
Pth/Pth2 activates Pth1r/Pth2r.
Adcyap1 activates Adcyap1r1.
Glycine activates Glra1 group (Glra1, Glra2, Glra3, Glrb).
beta-Alanine activates Glra1 group.
Taurine activates Glra1 group.
Grp activates Nmbr/Grpr/Brs3.
Kng1 activates Bdkrb1/Bdkrb2.
C3 activates C3ar1.
Bombesin activates Nmbr/Grpr/Brs3.
Nts activates Ntsr1/Ntsr2.
Pomc group (Pomc, Penk, Pdyn, Pnoc) activates Oprd1 group (Oprd1, Oprk1, Oprm1, Oprl1).
Qrfp activates Qrfpr.
Morphine activates Oprd1 group.
Endomorphin-1/Endomorphin-2 activates Oprd1 group.
Prostaglandin D2 activates Ptgdr.
Prostaglandin E2 activates Ptger1 group (Ptger1, Ptger2, Ptger3, Ptger4).
Sphingosine 1-phosphate/Sphinganine 1-phosphate activates S1pr1 group (S1pr1, S1pr3, S1pr2, S1pr4, S1pr5).
Leukotriene B4 activates Ltb4r/Ltb4r2.
Sct activates Sctr.
Vip activates Vipr1/Vipr2.
Porphyrin activates Tspo2/Tspo.
103734494 [C5] activates C5ar1.
Cck activates Cckar/Cckbr.
Vgf activates C3ar1.
Lipoxin A4 activates Fpr1/Fpr2.
Avp/103751127 [OXT] activates Oxtr.
Sst/103733004 [CORT] activates Sstr1 group (Sstr1, Sstr2, Sstr3, Sstr4, Sstr5).
Hcrt activates Hcrtr1/Hcrtr2.
Prostaglandin F2alpha activates Ptgfr.
Prostaglandin I2 activates Ptgir.
Thromboxane A2 activates Tbxa2r.
Agt activates Mas1.
Rln3 group (Rln3, Insl3, Insl5, 103748550 [RLN1_2]) activates Rxfp1 group (Rxfp1, Rxfp2, Rxfp3, Rxfp4).
L-Glutamate/L-Aspartate/L-Cysteate activates Grm1 group (Grm1, Grm2, Grm3, Grm4, Grm5, Grm6, Grm7, Grm8).
103744748 [GH] activates Ghr.
Cortisol activates Nr3c1.
Triiodothyronine/Thyroxine activates Thra/Thrb.
Edn1/Edn2/Edn3 activates Ednra/Ednrb.
Gal activates Galr1/Galr2/Galr3.
Spx activates Galr1/Galr2/Galr3.
Tac1/Tac4 activates Tacr1.
Tac1 activates Tacr2.
Tac3 activates Tacr3.
Adenosine activates Adora1 group (Adora1, Adora2a, Adora2b, Adora3).
ATP/UTP/ADP activates P2ry2 group (P2ry2, P2ry1, P2ry4, P2ry6, Lpar6, Lpar4, Gpr35, P2ry14, P2ry8, P2ry13, 103737816 [P2RY10], 103737848 [P2RY10]).
Leukotriene C4/Leukotriene D4/Leukotriene E4 activates Cysltr1/Cysltr2.
4-Aminobutanoate activates Gabbr1/Gabbr2/Gpr156.
Lep activates Lepr.
103728734 [PRL] group (103728734 [PRL], 103728735 [PRL], 103728738 [PRL], 103728739 [PRL], 103728740 [PRL], 103728741 [PRL], 103739983 [PRL], 103739984 [PRL], 103739985 [PRL], 103739987 [PRL], 103739988 [PRL], 103739991 [PRL], 103751156 [PRL], 103751328 [PRL], 108490016 [PRL], 108491197 [PRL], 108491199 [PRL], 108491200 [PRL]) activates Prlr.
Progesterone activates Pgrmc2/Pgrmc1.
Progesterone activates Paqr6/Paqr9.
Progesterone activates the complex of Pgrmc2/Pgrmc1 + Tmem97.

## Genes
Tmem97 (103724494): transmembrane protein 97 [K26171]
Adra1b (103724547): adrenoceptor alpha 1B [K04136]
Gabrb2 (103724560): gamma-aminobutyric acid type A receptor beta2 subunit [K05181]
Gabra6 (103724561): gamma-aminobutyric acid type A receptor alpha6 subunit [K05175]
Gabra1 (103724562): gamma-aminobutyric acid type A receptor alpha1 subunit [K05175]
Gabrg2 (103724563): gamma-aminobutyric acid type A receptor gamma2 subunit [K05186]
Htr6 (103724720): 5-hydroxytryptamine receptor 6 [K04162]
Ptgir (103724730): prostaglandin I2 (prostacyclin) receptor (IP) [K04263]
Crhr1 (103724769): corticotropin releasing hormone receptor 1 [K04578]
103724795: trypsin-like [K01312; EC 3.4.21.4]
C5ar1 (103724910): complement C5a receptor 1 [K04010]
Taar1 (103724921): trace amine associated receptor 1 [K05051]
103724922: trace amine-associated receptor 2 [K05051]
103724923: trace amine-associated receptor 3 [K05051]
103724924: trace amine-associated receptor 4 [K05051]
Taar5 (103724926): trace amine associated receptor 5 [K05051]
103724927: trace amine-associated receptor 6 [K05051]
103724929: trace amine-associated receptor 7e-like [K05051]
Taar8 (103724931): trace amine-associated receptor 8a [K05051]
103724955: trace amine-associated receptor 7b-like [K05051]
Taar9 (103724960): trace amine-associated receptor 9 [K05051]
Uts2 (103725141): urotensin 2 [K05248]
Grm3 (103725169): glutamate metabotropic receptor 3 [K04606]
Calcr (103725215): calcitonin receptor [K04576]
Grik2 (103725641): glutamate ionotropic receptor kainate type subunit 2 [K05202]
Fshr (103725729): follicle stimulating hormone receptor [K04247]
Lhcgr (103725730): luteinizing hormone/choriogonadotropin receptor [K04248]
Gpr83 (103725800): G protein-coupled receptor 83 [K04210]
Ucn3 (103725893): urocortin 3 [K05257]
Avpr1b (103725975): arginine vasopressin receptor 1B [K04227]
Chrna5 (103726031): cholinergic receptor nicotinic alpha 5 subunit [K04807]
Chrnb4 (103726032): cholinergic receptor nicotinic beta 4 subunit [K04815]
Chrna3 (103726056): cholinergic receptor nicotinic alpha 3 subunit [K04805]
Chrm2 (103726078): cholinergic receptor muscarinic 2 [K04130]
Kng1 (103726185): kininogen 1 [K03898]
S1pr3 (103726213): sphingosine-1-phosphate receptor 3 [K04290]
Nts (103726603): neurotensin [K05235]
Lpar6 (103726741): lysophosphatidic acid receptor 6 [K04273]
Htr2a (103726746): 5-hydroxytryptamine receptor 2A [K04157]
Mlnr (103726775): motilin receptor [K05266]
Cysltr2 (103726776): cysteinyl leukotriene receptor 2 [K04323]
Grid1 (103726806): glutamate ionotropic receptor delta type subunit 1 [K05206]
Lpar2 (103726831): lysophosphatidic acid receptor 2 [K04291]
Insl3 (103726890): insulin like 3 [K21999]
F2rl3 (103726912): F2R like thrombin/trypsin receptor 3 [K04236]
Rxfp2 (103727215): relaxin/insulin like family peptide receptor 2 [K04307]
Lypd6 (103727321): LY6/PLAUR domain containing 6 [K25367]
Lypd6b (103727322): LY6/PLAUR domain containing 6B [K25368]
Adora2b (103727344): adenosine A2b receptor [K04267]
103727401: neuropeptide Y receptor type 6 [K04208]
C3ar1 (103727473): complement C3a receptor 1 [K04009]
Bdkrb2 (103727666): bradykinin receptor B2 [K03916]
Bdkrb1 (103727686): bradykinin receptor B1 [K03915]
Mc2r (103727856): melanocortin 2 receptor [K04200]
Mc5r (103727872): melanocortin 5 receptor [K04203]
Grik4 (103727909): glutamate ionotropic receptor kainate type subunit 4 [K05204]
Tacr3 (103728071): tachykinin receptor 3 [K04224]
Lpar3 (103728104): lysophosphatidic acid receptor 3 [K04294]
Qrfp (103728356): pyroglutamylated RFamide peptide [K25693]
103728734: prolactin-2A1-like [K05439]
103728735: prolactin-like [K05439]
103728738: prolactin-like [K05439]
103728739: prolactin-2A1-like [K05439]
103728740: prolactin-5A1-like [K05439]
103728741: prolactin-5A1-like [K05439]
Apln (103728747): apelin [K05225]
Calcrl (103728770): calcitonin receptor like receptor [K04577]
Adcyap1 (103728966): adenylate cyclase activating polypeptide 1 [K05262]
Htr1b (103729094): 5-hydroxytryptamine receptor 1B [K04153]
Chrna9 (103729241): cholinergic receptor nicotinic alpha 9 subunit [K04810]
Prlhr (103729291): prolactin releasing hormone receptor [K04314]
Ednra (103729397): endothelin receptor type A [K04197]
Crhr2 (103729449): corticotropin releasing hormone receptor 2 [K04579]
Ghrhr (103729453): growth hormone releasing hormone receptor [K04584]
Adcyap1r1 (103729454): ADCYAP receptor type I [K04587]
Htr1e (103729471): 5-hydroxytryptamine receptor 1E [K04153]
Cga (103729473): glycoprotein hormones, alpha polypeptide [K08522]
Tacr2 (103729732): tachykinin receptor 2 [K04223]
Npffr1 (103729737): neuropeptide FF receptor 1 [K04240]
Pnoc (103729993): prepronociceptin [K25696]
Chrna2 (103730029): neuronal acetylcholine receptor subunit alpha-2 [K04804]
Npb (103730217): neuropeptide B [K05267]
103730384: anionic trypsin-1 [K01312; EC 3.4.21.4]
103730385: anionic trypsin-2-like [K01312; EC 3.4.21.4]
Gcgr (103730668): glucagon receptor [K04583]
Gpr35 (103730868): G protein-coupled receptor 35 [K04276]
Thra (103731115): thyroid hormone receptor, alpha [K05547]
Gpr50 (103731169): G protein-coupled receptor 50 [K04287]
Gabre (103731174): gamma-aminobutyric acid type A receptor epsilon subunit [K05185]
Gabra3 (103731176): gamma-aminobutyric acid type A receptor alpha3 subunit [K05175]
Gabrq (103731177): gamma-aminobutyric acid type A receptor theta subunit [K05192]
Avpr2 (103731205): arginine vasopressin receptor 2 [K04228]
Gria4 (103731319): glutamate ionotropic receptor AMPA type subunit 4 [K05200]
Nmbr (103731483): neuromedin B receptor [K04168]
Grin2a (103731589): glutamate ionotropic receptor NMDA type subunit 2A [K05209]
Adrb1 (103731758): adrenoceptor beta 1 [K04141]
Pgrmc2 (103731842): progesterone receptor membrane component 2 [K17278]
Adora1 (103731858): adenosine A1 receptor [K04265]
Kiss1 (103731873): KiSS-1 metastasis-suppressor [K23140]
Pth1r (103732025): parathyroid hormone 1 receptor [K04585]
Gnrh1 (103732386): gonadotropin releasing hormone 1 [K05252]
Adra1a (103732394): adrenoceptor alpha 1A [K04135]
Insl5 (103732499): insulin like 5 [K22001]
Lepr (103732502): leptin receptor [K05062]
Lpar1 (103732526): lysophosphatidic acid receptor 1 [K04289]
Grin1 (103732604): glutamate ionotropic receptor NMDA type subunit 1 [K05208]
Grin2c (103732757): glutamate ionotropic receptor NMDA type subunit 2C [K05211]
Sstr2 (103732776): somatostatin receptor 2 [K04218]
Galr2 (103732785): galanin receptor 2 [K04231]
Edn1 (103732886): endothelin 1 [K16366]
103733004: cortistatin-like [K05238]
Gabrr1 (103733071): gamma-aminobutyric acid type A receptor rho1 subunit [K05190]
Cnr1 (103733077): cannabinoid receptor 1 [K04277]
103733081: gamma-aminobutyric acid receptor subunit rho-2-like [K05190]
Htr1f (103733428): 5-hydroxytryptamine receptor 1F [K04153]
Vgf (103733494): VGF nerve growth factor inducible [K25695]
Pmch (103733725): pro-melanin concentrating hormone [K05229]
Drd2 (103733868): dopamine receptor D2 [K04145]
Sstr1 (103734002): somatostatin receptor 1 [K04217]
Vipr2 (103734171): vasoactive intestinal peptide receptor 2 [K04590]
Penk (103734178): proenkephalin [K18832]
Drd5 (103734219): dopamine receptor D5 [K05840]
Thrb (103734264): thyroid hormone receptor beta [K08362]
103734447: beta-3 adrenergic receptor-like [K04143]
103734494: complement C5-like [K03994]
Gabrb3 (103734601): gamma-aminobutyric acid type A receptor beta3 subunit [K05181]
Gabra5 (103734602): gamma-aminobutyric acid type A receptor alpha5 subunit [K05175]
Gabrg3 (103734603): gamma-aminobutyric acid type A receptor gamma3 subunit [K05186]
103734711: cationic trypsin-3 [K01312; EC 3.4.21.4]
Mas1 (103734801): MAS1 proto-oncogene, G protein-coupled receptor [K04303]
Gria3 (103734852): glutamate ionotropic receptor AMPA type subunit 3 [K05199]
Adora3 (103734904): adenosine A3 receptor [K04268]
Tshb (103734942): thyroid stimulating hormone beta [K05251]
Npy4r2 (103735030): neuropeptide Y receptor type 4 [K04206]
Npffr2 (103735054): neuropeptide FF receptor 2 [K08375]
Adm2 (103735481): adrenomedullin 2 [K25343]
Pate3 (103735527): prostate and testis expressed protein [K25370]
103735537: prostate and testis expressed protein [K25370]
103735548: prostate and testis expressed protein [K25370]
Ucn (103735689): urocortin [K23142]
Mc3r (103735751): melanocortin 3 receptor [K04201]
Pate2 (103735817): prostate and testis expressed 2 [K25370]
Pate1 (103735828): prostate and testis expressed 1 [K25370]
Hcrt (103735891): hypocretin neuropeptide precursor [K05246]
Prlr (103735901): prolactin receptor [K05081]
Edn2 (103735998): endothelin 2 [K16367]
Rxfp3 (103736007): relaxin/insulin like family peptide receptor 3 [K08397]
Adora2a (103736274): adenosine A2a receptor [K04266]
Tshr (103736397): thyroid stimulating hormone receptor [K04249]
Adra1d (103736404): adrenoceptor alpha 1D [K04137]
Grik1 (103736500): glutamate ionotropic receptor kainate type subunit 1 [K05201]
Aplnr (103736621): apelin receptor [K04174]
P2rx3 (103736625): purinergic receptor P2X 3 [K05217]
103737006: type-1 angiotensin II receptor [K04166]
Grm1 (103737030): glutamate metabotropic receptor 1 [K04603]
Plg (103737045): plasminogen-like [K01315; EC 3.4.21.7]
C3 (103737182): complement C3 [K03990]
S1pr4 (103737246): sphingosine-1-phosphate receptor 4 [K04293]
Tbxa2r (103737260): thromboxane A2 receptor [K04264]
Grin3b (103737348): glutamate ionotropic receptor NMDA type subunit 3B [K05214]
Kiss1r (103737352): KISS1 receptor [K08374]
Cckar (103737517): cholecystokinin A receptor [K04194]
Cckbr (103737558): cholecystokinin B receptor [K04195]
Grin2b (103737584): glutamate ionotropic receptor NMDA type subunit 2B [K05210]
Sstr4 (103737640): somatostatin receptor 4 [K04220]
Chrm1 (103737656): cholinergic receptor muscarinic 1 [K04129]
103737816: putative P2Y purinoceptor 10 [K04274]
Lpar4 (103737817): lysophosphatidic acid receptor 4 [K04275]
Cysltr1 (103737821): cysteinyl leukotriene receptor 1 [K04322]
103737848: putative P2Y purinoceptor 10 [K04274]
Gabrg1 (103737864): gamma-aminobutyric acid type A receptor gamma1 subunit [K05186]
Gabra2 (103737865): gamma-aminobutyric acid type A receptor alpha2 subunit [K05175]
Gabra4 (103737867): gamma-aminobutyric acid type A receptor alpha4 subunit [K05175]
Gabrb1 (103737868): gamma-aminobutyric acid type A receptor beta1 subunit [K05181]
Mtnr1b (103737922): melatonin receptor 1B [K04286]
103738029: neuropeptide S receptor [K08376]
Htr4 (103738080): 5-hydroxytryptamine receptor 4 [K04160]
Tspo2 (103738106): translocator protein 2 [K05770]
Htr2b (103738204): 5-hydroxytryptamine receptor 2B [K04157]
Nmur1 (103738212): neuromedin U receptor 1 [K05052]
Chrnd (103738224): cholinergic receptor nicotinic delta subunit [K04816]
Chrng (103738225): cholinergic receptor nicotinic gamma subunit [K04818]
Pyy (103738276): peptide YY [K05233]
Adra2b (103738289): adrenoceptor alpha 2B [K04139]
Ppy (103738423): pancreatic polypeptide [K05234]
Gip (103738440): gastric inhibitory polypeptide [K05258]
Tac4 (103738444): tachykinin 4 (hemokinin) [K05241]
Npff (103738726): neuropeptide FF-amide peptide precursor [K05247]
Gpha2 (103738771): glycoprotein hormone alpha 2 [K25483]
P2rx4 (103739074): purinergic receptor P2X 4 [K05218]
P2rx7 (103739075): purinergic receptor P2X 7 [K05220]
Ptger2 (103739242): prostaglandin E receptor 2 [K04259]
Ptgdr (103739269): prostaglandin D2 receptor [K04332]
Uts2r (103739329): urotensin 2 receptor [K04241]
Uts2b (103739352): urotensin 2B [K24267]
Ltb4r (103739412): leukotriene B4 receptor [K04296]
Ltb4r2 (103739413): leukotriene B4 receptor 2 [K04297]
Ctsg (103739491): cathepsin G [K01319; EC 3.4.21.20]
Mc4r (103739614): melanocortin 4 receptor [K04202]
Grp (103739620): gastrin releasing peptide [K05224]
Glp1r (103739634): glucagon like peptide 1 receptor [K04581]
Grm4 (103739690): glutamate metabotropic receptor 4 [K04607]
Ghsr (103739878): growth hormone secretagogue receptor [K04284]
Gzma (103739933): granzyme A [K01352; EC 3.4.21.78]
103739934: granzyme A-like [K01352; EC 3.4.21.78]
103739983: prolactin-like [K05439]
103739984: prolactin-7C1-like [K05439]
103739985: prolactin-7B1-like [K05439]
103739987: prolactin-7C1-like [K05439]
103739988: prolactin-7B1-like [K05439]
103739991: prolactin-like [K05439]
103740032: thyrotropin-releasing hormone receptor-like [K04282]
Brs3 (103740144): bombesin receptor subtype 3 [K04170]
Glra2 (103740300): glycine receptor alpha 2 [K05194]
Chrm5 (103740509): cholinergic receptor muscarinic 5 [K04133]
Chrm3 (103740661): cholinergic receptor muscarinic 3 [K04131]
Pdyn (103740703): prodynorphin [K15840]
103740718: 5-hydroxytryptamine receptor 5B [K04161]
Npy (103740796): neuropeptide Y [K05232]
Npvf (103740803): neuropeptide VF precursor [K25692]
Htr2c (103740878): 5-hydroxytryptamine receptor 2C [K04157]
Tacr1 (103740905): tachykinin receptor 1 [K04222]
Gabrr3 (103741045): gamma-aminobutyric acid type A receptor rho3 subunit [K05190]
Adra2c (103741158): adrenoceptor alpha 2C [K04140]
Ptger4 (103741335): prostaglandin E receptor 4 [K04261]
Ghr (103741346): growth hormone receptor [K05080]
Mc1r (103741389): melanocortin 1 receptor [K04199]
Edn3 (103741411): endothelin 3 [K05227]
P2rx6 (103741467): purinergic receptor P2X 6 [K05221]
Gria1 (103741511): glutamate ionotropic receptor AMPA type subunit 1 [K05197]
S1pr1 (103741878): sphingosine-1-phosphate receptor 1 [K04288]
Drd3 (103741932): dopamine receptor D3 [K04146]
Gpr156 (103741950): G protein-coupled receptor 156 [K04617]
Hrh3 (103742234): histamine receptor H3 [K04151]
Ntsr1 (103742241): neurotensin receptor 1 [K04211]
Ogfr (103742244): opioid growth factor receptor [K27951]
Chrna4 (103742255): cholinergic receptor nicotinic alpha 4 subunit [K04806]
Oprl1 (103742284): opioid related nociceptin receptor 1 [K04216]
Npbwr2 (103742304): neuropeptides B and W receptor 2 [K08377]
F2 (103742495): coagulation factor II, thrombin [K01313; EC 3.4.21.5]
Pgrmc1 (103742839): progesterone receptor membrane component 1 [K17278]
Tac3 (103742932): tachykinin 3 [K05240]
Grm5 (103742957): glutamate metabotropic receptor 5 [K04604]
P2ry4 (103743158): pyrimidinergic receptor P2Y4 [K04271]
103743177: probable G-protein coupled receptor 83 [K04210]
Oprk1 (103743200): opioid receptor kappa 1 [K04214]
Npbwr1 (103743201): neuropeptides B and W receptor 1 [K05268]
Grid2 (103743366): glutamate ionotropic receptor delta type subunit 2 [K05207]
P2ry1 (103743373): purinergic receptor P2Y1 [K04270]
Qrfpr (103743399): pyroglutamylated RFamide peptide receptor [K08378]
Tspo (103743438): translocator protein [K05770]
Mchr1 (103743493): melanin concentrating hormone receptor 1 [K04320]
P2ry14 (103743524): purinergic receptor P2Y14 [K04299]
P2ry13 (103743543): purinergic receptor P2Y13 [K08388]
Nr3c1 (103743564): nuclear receptor subfamily 3 group C member 1 [K05771]
Lhb (103743644): luteinizing hormone beta polypeptide [K08521]
Pth2 (103743659): parathyroid hormone 2 [K23143]
Grin2d (103743747): glutamate ionotropic receptor NMDA type subunit 2D [K05212]
Nmur2 (103743789): neuromedin U receptor 2 [K05053]
Gcg (103744092): glucagon [K05259]
Agt (103744123): angiotensinogen [K09821]
Nms (103744190): neuromedin S [K25690]
Ptger3 (103744346): prostaglandin E receptor 3 [K04260]
Adra2a (103744368): adrenoceptor alpha 2A [K04138]
Hcrtr2 (103744374): hypocretin receptor 2 [K04239]
Avpr1a (103744402): arginine vasopressin receptor 1A [K04226]
Pth2r (103744455): parathyroid hormone 2 receptor [K04586]
Gal (103744523): galanin and GMAP prepropeptide [K05244]
Lep (103744567): leptin [K05424]
Grm8 (103744576): glutamate metabotropic receptor 8 [K04610]
Grik5 (103744608): glutamate ionotropic receptor kainate type subunit 5 [K05205]
103744748: somatotropin [K05438]
Glra3 (103745224): glycine receptor alpha 3 [K05195]
Htr5a (103745335): 5-hydroxytryptamine receptor 5A [K04161]
Hrh2 (103745408): histamine receptor H2 [K04150]
Drd1 (103745410): dopamine receptor D1 [K04144]
Sctr (103745461): secretin receptor [K04588]
Hrh4 (103745683): histamine receptor H4 [K04152]
Apela (103745793): apelin receptor early endogenous ligand [K25355]
Npy5r (103745798): neuropeptide Y receptor Y5 [K04207]
Npy1r (103745799): neuropeptide Y receptor Y1 [K04204]
Oprd1 (103745910): opioid receptor delta 1 [K04213]
Ptafr (103745926): platelet activating factor receptor [K04279]
Agtr1 (103745994): angiotensin II receptor type 1 [K04166]
Hcrtr1 (103746105): hypocretin receptor 1 [K04238]
Htr1d (103746405): 5-hydroxytryptamine receptor 1D [K04153]
Pomc (103746418): proopiomelanocortin [K05228]
Cnr2 (103746422): cannabinoid receptor 2 [K04278]
Ptgfr (103746451): prostaglandin F receptor [K04262]
Ednrb (103746815): endothelin receptor type B [K04198]
Cck (103747131): cholecystokinin [K05226]
Vipr1 (103747134): vasoactive intestinal peptide receptor 1 [K04589]
Htr7 (103747254): 5-hydroxytryptamine receptor 7 [K04163]
Grm2 (103747305): glutamate metabotropic receptor 2 [K04605]
S1pr5 (103747558): sphingosine-1-phosphate receptor 5 [K04295]
S1pr2 (103747572): sphingosine-1-phosphate receptor 2 [K04292]
Ntsr2 (103747603): neurotensin receptor 2 [K04212]
Grik3 (103747684): glutamate ionotropic receptor kainate type subunit 3 [K05203]
Crh (103747720): corticotropin releasing hormone [K05256]
Gabbr1 (103747888): gamma-aminobutyric acid type B receptor subunit 1 [K04615]
Gphb5 (103747975): glycoprotein hormone beta 5 [K25484]
103748066: neuronal acetylcholine receptor subunit alpha-7 [K04809]
Galr1 (103748125): galanin receptor 1 [K04230]
Gabrp (103748180): gamma-aminobutyric acid type A receptor pi subunit [K05189]
Gabbr2 (103748349): gamma-aminobutyric acid type B receptor subunit 2 [K04615]
Paqr9 (103748358): progestin and adipoQ receptor family member 9 [K26170]
Lynx1 (103748404): Ly6/neurotoxin 1 [K25369]
Slurp1 (103748407): secreted LY6/PLAUR domain containing 1 [K23681]
103748550: prorelaxin 1-like [K21998]
Fshb (103748557): follicle stimulating hormone beta subunit [K05250]
Galr3 (103748602): galanin receptor 3 [K04232]
Sstr3 (103748618): somatostatin receptor 3 [K04219]
Trhr (103748749): thyrotropin releasing hormone receptor [K04282]
Chrm4 (103748793): cholinergic receptor muscarinic 4 [K04132]
Iapp (103748815): islet amyloid polypeptide [K08039]
Spx (103748816): spexin hormone [K25694]
Glra1 (103749057): glycine receptor alpha 1 [K05193]
Agtr2 (103749076): angiotensin II receptor type 2 [K04167]
Grin3a (103749106): glutamate ionotropic receptor NMDA type subunit 3A [K05213]
Gipr (103749200): gastric inhibitory polypeptide receptor [K04580]
Grpr (103749349): gastrin releasing peptide receptor [K04169]
Grm6 (103749383): glutamate metabotropic receptor 6 [K04608]
Gabrd (103749768): gamma-aminobutyric acid type A receptor delta subunit [K05184]
P2ry6 (103749838): pyrimidinergic receptor P2Y6 [K04272]
P2ry2 (103749839): purinergic receptor P2Y2 [K04269]
Sst (103750166): somatostatin [K05237]
Ucn2 (103750220): urocortin 2 [K05257]
Fpr1 (103750323): formyl peptide receptor 1 [K04172]
Fpr2 (103750324): formyl peptide receptor 2 [K04173]
Adm (103750400): adrenomedullin [K12333]
Pth (103750420): parathyroid hormone [K05261]
103750429: calcitonin gene-related peptide 1-like [K12332]
Calcb (103750430): calcitonin related polypeptide beta [K12332]
Mtnr1a (103750495): melatonin receptor 1A [K04285]
P2rx2 (103750602): purinergic receptor P2X 2 [K05216]
Gnrhr (103750659): gonadotropin releasing hormone receptor [K04280]
Chrna10 (103750819): cholinergic receptor nicotinic alpha 10 subunit [K04811]
Npy2r (103750999): neuropeptide Y receptor Y2 [K04205]
Glrb (103751005): glycine receptor beta [K05196]
Gria2 (103751007): glutamate ionotropic receptor AMPA type subunit 2 [K05198]
Rxfp1 (103751011): relaxin/insulin like family peptide receptor 1 [K04306]
Sct (103751109): secretin [K05263]
Drd4 (103751110): dopamine receptor D4 [K04147]
Avp (103751126): arginine vasopressin [K05243]
103751127: oxytocin-neurophysin 1 [K05243]
103751156: prolactin-3B1-like [K05439]
103751328: prolactin [K05439]
Oprm1 (103751342): opioid receptor mu 1 [K04215]
Chrnb2 (103751343): cholinergic receptor nicotinic beta 2 subunit [K04813]
Vip (103751347): vasoactive intestinal peptide [K05264]
Grm7 (103751403): glutamate metabotropic receptor 7 [K04609]
Oxtr (103751407): oxytocin receptor [K04229]
Ghrl (103751436): ghrelin/obestatin prepropeptide [K05254]
Hrh1 (103751441): histamine receptor H1 [K04149]
Trh (103751460): thyrotropin releasing hormone [K05253]
Tac1 (103751709): tachykinin precursor 1 [K05239]
Chrna1 (103751758): cholinergic receptor nicotinic alpha 1 subunit [K04803]
Ptger1 (103751846): prostaglandin E receptor 1 [K04258]
Rln3 (103751854): relaxin 3 [K22000]
P2rx1 (103751989): purinergic receptor P2X 1 [K05215]
P2rx5 (103752018): purinergic receptor P2X 5 [K05219]
Ghrh (103752031): growth hormone releasing hormone [K05260]
Glp2r (103752072): glucagon like peptide 2 receptor [K04582]
Chrnb1 (103752134): cholinergic receptor nicotinic beta 1 subunit [K04812]
Paqr6 (103752137): progestin and adipoQ receptor family member 6 [K26169]
Rxfp4 (103752145): relaxin/insulin like family peptide receptor 4 [K08398]
Chrne (103752196): cholinergic receptor nicotinic epsilon subunit [K04817]
F2r (103752270): coagulation factor II thrombin receptor [K03914]
F2rl2 (103752274): coagulation factor II thrombin receptor like 2 [K04235]
F2rl1 (103752277): F2R like trypsin receptor 1 [K04234]
Sstr5 (103752408): somatostatin receptor 5 [K04221]
Npw (103752465): neuropeptide W [K23141]
Htr1a (103752479): 5-hydroxytryptamine receptor 1A [K04153]
Ogfrl1 (103752495): opioid growth factor receptor like 1 [K27951]
108490016: prolactin-3B1-like [K05439]
Prlh (108490227): prolactin releasing hormone [K05269]
P2ry8 (108490388): purinergic receptor P2Y8 [K08386]
108491197: prolactin-like [K05439]
108491199: prolactin-3B1-like [K05439]
108491200: prolactin-3D4-like [K05439]

## Compounds on the reference map, across all species
ATP; ADP; UDP; L-Glutamate; Glycine; L-Aspartate; UTP; beta-Alanine; Adenosine; Taurine; 4-Aminobutanoate; Histamine; Tryptamine; Progesterone; Tyramine; L-Cysteate; L-Noradrenaline; Prostaglandin E2; Prostaglandin F2alpha; 1-Acyl-sn-glycerol 3-phosphate; Prostaglandin D2; Cortisol; Serotonin; L-Adrenaline; Sphinganine 1-phosphate; Prostaglandin I2; Morphine; Melatonin; Thyroxine; Acetylcholine; Leukotriene B4; Leukotriene C4; Thromboxane A2; Triiodothyronine; Dopamine; Octopamine; 2-Acetyl-1-alkyl-sn-glycero-3-phosphocholine; Porphyrin; Leukotriene D4; Leukotriene E4; Sphingosine 1-phosphate; Lipoxin A4; Calcitonin; Anandamide; N-Acetylaspartylglutamate; N-Arachidonyldopamine; N-Oleoyldopamine; 2-Arachidonoylglycerol; Endomorphin-1; Endomorphin-2; Bombesin; L-Homocysteic acid; Palmitoylethanolamide
